GMP biosynthesis in Winogradskyella eximia

Class: Purine metabolism. Proteins placed by automatic annotation (unreviewed entries).

Sub-pathway: GMP from XMP (L-Gln route)
Step 1 of 1: GMP synthase (glutamine-hydrolyzing) (EC 6.3.5.2). Genes: guaA (DFQ10_104246, A0A3D9H3J6)
  XMP + L-glutamine + ATP + H2O = GMP + L-glutamate + AMP + diphosphate + 2 H(+) [RHEA:11680]
